Photosynthesis > photophosphorylation > cytochrome b6/f complex > component PetG/V
Spirodela polyrhiza, MapMan bin assignment (MapMan store resource 545)

Identifier: 1.1.2.5
Parent bin: Photosynthesis > photophosphorylation > cytochrome b6/f complex

Genes assigned to this bin (2):
- spipo0g0109900
- yp_004769649.1
